L-kynurenine degradation in Paraburkholderia sediminicola

Class: Amino-acid degradation. Proteins placed by automatic annotation (unreviewed entries).

Sub-pathway: L-alanine and anthranilate from L-kynurenine
Step 1 of 1: kynureninase (EC 3.7.1.3). Genes: kynU_2 (LMG24238_07514, A0A6J5CX44)
  L-kynurenine + H2O = anthranilate + L-alanine + H(+) [RHEA:16813]
  3-hydroxy-L-kynurenine + H2O = 3-hydroxyanthranilate + L-alanine + H(+) [RHEA:25143]
Step 1 of 1: kynureninase (EC 3.7.1.3). Genes: kynU_1 (LMG24238_02615, A0A6J5AWX0)
  3-hydroxy-L-kynurenine + H2O = 3-hydroxyanthranilate + L-alanine + H(+) [RHEA:25143]
  L-kynurenine + H2O = anthranilate + L-alanine + H(+) [RHEA:16813]
